Fatty acid biosynthesis in Nitrosomonas halophila

Class: Lipid metabolism. Proteins placed by automatic annotation (unreviewed entries).

Member: enoyl-[acyl-carrier-protein] reductase (NADH) (EC 1.3.1.9). Genes: SAMN05421881_101353 (A0A1H3FZS5)
  a 2,3-saturated acyl-[ACP] + NAD(+) = a (2E)-enoyl-[ACP] + NADH + H(+) [RHEA:10240]
Member: beta-ketoacyl-[acyl-carrier-protein] synthase III (EC 2.3.1.180). Genes: fabH (SAMN05421881_101642, A0A1H3GU49)
  malonyl-[ACP] + acetyl-CoA + H(+) = 3-oxobutanoyl-[ACP] + CO2 + CoA [RHEA:12080]
Member: 3-oxoacyl-[acyl-carrier-protein] reductase (EC 1.1.1.100). Genes: SAMN05421881_101640 (A0A1H3GRR9)
  a (3R)-hydroxyacyl-[ACP] + NADP(+) = a 3-oxoacyl-[ACP] + NADPH + H(+) [RHEA:17397]
Member: beta-ketoacyl-[acyl-carrier-protein] synthase I (EC 2.3.1.41); beta-ketoacyl-[acyl-carrier-protein] synthase II (EC 2.3.1.179). Genes: SAMN05421881_101638 (A0A1H3GSW2)
  a fatty acyl-[ACP] + malonyl-[ACP] + H(+) = a 3-oxoacyl-[ACP] + holo-[ACP] + CO2 [RHEA:22836]
  (9Z)-hexadecenoyl-[ACP] + malonyl-[ACP] + H(+) = 3-oxo-(11Z)-octadecenoyl-[ACP] + holo-[ACP] + CO2 [RHEA:55040]
Other members. Genes: acpP (SAMN05421881_101639, A0A1H3GSZ4), SAMN05421881_105118 (A0A1H3LQL6)
